Organism: Mus musculus (translated from human by orthology)

Regulation collected from pathway and interaction resources:
1. Mapk3 (Mitogen-activated protein kinase 3) activates [this gene product] [HPRD, PhosphoSite, SIGNOR, Sparser, Wang, iPTMnet, phosphoELM; PMID 19264160, 19801668, 21965325, 25122769, 25187572, 25867060, 27687725, 29057206]
2. Smad3 (SMAD family member 3) inhibits [this gene product] [BioGRID, Cui2007, HPRD, NetPath, SIGNOR, SPIKE, Wang; PMID 21986102, 10962029, 10531362, 15084595, 11331591]
3. Prkaa1 (5'-AMP-activated protein kinase catalytic subunit alpha-1) acts on [this gene product] [PhosphoSite; PMID 12231506, 16443755, 22247071, 29988028]
4. Smurf1 inhibits (majority of sources) or activates [this gene product] [SIGNOR, SPIKE, Wang; PMID 12738770, 14701828, 16299379, 17145710]
5. Yap1 (Transcriptional coactivator YAP1) inhibits [this gene product] [HINT, HPRD, SIGNOR; PMID 10228168, 25751140, 14765127, 22153608]
6. Ep300 (Histone acetyltransferase p300) activates [this gene product] [HPRD, SIGNOR; PMID 12697832, 20851880, 22298955]
7. Hdac4 (Histone deacetylase 4) inhibits [this gene product] [BioGRID, HPRD, SIGNOR; PMID 15537544, 16613856, 22298955]
8. Akt1 (RAC-alpha serine/threonine-protein kinase) acts on [this gene product] [HPRD, PhosphoSite, Reactome, iPTMnet, phosphoELM; PMID 23389849, 30910359]
9. Cdk4 (Cyclin-dependent kinase 4) acts on [this gene product] [PhosphoSite; PMID 16407259, 21913213]
10. Cebpb (CCAAT/enhancer-binding protein beta) activates [this gene product] [HPRD, SPIKE; PMID 11668178, 15713650]
11. Hdac3 (Histone deacetylase 3) inhibits [this gene product] [BioGRID, HPRD, Wang; PMID 18321663, 15292260]
12. Hdac5 inhibits [this gene product] [SIGNOR; PMID 16613856, 22298955]
13. Kat6b activates [this gene product] [HPRD, SIGNOR, SPIKE; PMID 11965546, 16713569]
14. Mapk14 (Mitogen-activated protein kinase 14) activates [this gene product] [SIGNOR, Sparser; PMID 29057206, 20551513]
15. Ppm1d (Protein phosphatase 1D) activates [this gene product] [IntAct, Reactome, SIGNOR; PMID 22065775, 23907458]
16. Smad1 (SMAD family member 1) activates [this gene product] [BioGRID, SIGNOR; PMID 17215250, 22298955]
17. Sox9 (Transcription factor SOX-9) inhibits [this gene product] [DIP, HINT, Wang; PMID 17142326, 20593410]
18. Cdk1 (Cyclin-dependent kinase 1) activates [this gene product] [ELM, HPRD, PhosphoPoint, PhosphoSite, SIGNOR, dbPTM, iPTMnet, phosphoELM; PMID 16407259]
19. Dusp1 (Dual specificity protein phosphatase 1) activates [this gene product] [SIGNOR; PMID 27031422]
20. Gsk3b (Glycogen synthase kinase-3 beta) inhibits [this gene product] [SIGNOR; PMID 17786208]
21. Lef1 (Lymphoid enhancer-binding factor 1) inhibits [this gene product] [HPRD, Wang; PMID 12551949]
22. Map3k4 (Mitogen-activated protein kinase kinase kinase 4) acts on [this gene product] [CancerCellMap, Cui2007, HPRD, PhosphoPoint, Wang; PMID 15262978]
23. Prkcd (Protein kinase C delta type) acts on [this gene product] [HPRD, PhosphoPoint; PMID 16421932]
24. Stub1 (E3 ubiquitin-protein ligase CHIP) inhibits [this gene product] [Lit-BM-17, SIGNOR; PMID 18541707]
25. Wwtr1 (WW domain-containing transcription regulator protein 1) activates [this gene product] [SIGNOR; PMID 22153608]
26. Signalling regulators without a cited paper, each inhibits [this gene product]: Akr1b1, Hdac7 [Wang]
27. Signalling regulators without a cited paper, each activates [this gene product]: Bmp2, Fgfr2, Fhl2, Hes1, Igf1, Mapk1 [Wang]; Prkaca [KEGG]
28. Signalling regulators without a cited paper, each acts on [this gene product]: Mapk8 [PhosphoSite, iPTMnet]
29. Dlx5 (Homeobox protein DLX-5) induces transcription of [this gene product] [ExTRI, NTNU.Curated, Pavlidis2021, SIGNOR, TFactS; PMID 12815054, 15383550, 16115867, 17060321, 17335796, 21187071, 22298955, 24355298, 24692107]
30. Msx2 (Homeobox protein MSX-2) represses transcription of [this gene product] [ExTRI, GEREDB, NTNU.Curated, Pavlidis2021; PMID 11683913, 15383550, 16115867, 17060321]
31. [this gene product] ([this gene product]) induces transcription of [this gene product] [ExTRI, NTNU.Curated, SIGNOR; PMID 10215629, 11331591, 12112009, 12890574]
32. Twist1 (Twist-related protein 1) represses transcription of [this gene product] [GEREDB, NTNU.Curated, SIGNOR, TRRUST, DoRothEA confidence D; PMID 12270142, 15030764, 21503964, 21931630]
33. Cebpb (CCAAT/enhancer-binding protein beta) represses transcription of [this gene product] [ExTRI, NTNU.Curated; PMID 17579210, 21302301, 21612856]
34. Ctnnb1 (Catenin beta-1) induces transcription of [this gene product] [NTNU.Curated, Pavlidis2021, TFactS; PMID 16043491, 16575901, 24692107]
35. Foxo1 (Forkhead box protein O1) induces transcription of [this gene product] [ExTRI, NTNU.Curated, TFactS; PMID 20650891, 21281751, 21471200]
36. Tcf7 induces transcription of [this gene product] [Pavlidis2021, TFactS; PMID 16043491, 16575901, 24692107]
37. Lef1 (Lymphoid enhancer-binding factor 1) induces transcription of [this gene product] [ExTRI, NTNU.Curated, TFactS; PMID 16043491, 16575901]
38. Mef2c induces transcription of [this gene product] [Pavlidis2021; PMID 21652706, 24692107]
39. Nkx3-2 (Homeobox protein Nkx-3.2) represses transcription of [this gene product] [ExTRI, GEREDB, GOA, NTNU.Curated; PMID 15703179, 19306868]
40. Smad1 (SMAD family member 1) induces transcription of [this gene product] [GOA, Pavlidis2021; PMID 19664780, 24692107]
41. Smad2 (SMAD family member 2) represses transcription of [this gene product] [ExTRI, GEREDB, NTNU.Curated; PMID 15599395, 9812998]
42. Smad3 (SMAD family member 3) represses transcription of [this gene product] [ExTRI, NTNU.Curated; PMID 11331591, 21612856]
43. Sox9 (Transcription factor SOX-9) represses transcription of [this gene product] [ExTRI, GEREDB, NTNU.Curated; PMID 19306868, 20593410]
44. Twist2 represses transcription of [this gene product] [SIGNOR, TRRUST, DoRothEA confidence D; PMID 12270142, 21931630]
45. Arid4a (AT-rich interactive domain-containing protein 4A) induces transcription of [this gene product] [ExTRI, GEREDB, NTNU.Curated; PMID 20509905]
46. Cbfb (Core-binding factor subunit beta) induces transcription of [this gene product] [TRRUST; PMID 24648201]
47. Dlx3 (Homeobox protein DLX-3) induces transcription of [this gene product] [ExTRI, NTNU.Curated, SIGNOR; PMID 17060321]
48. Elk1 (ETS domain-containing protein Elk-1) induces transcription of [this gene product] [ExTRI, NTNU.Curated, TFactS, DoRothEA confidence D; PMID 19017640]
49. Epas1 (Endothelial PAS domain-containing protein 1) induces transcription of [this gene product] [ExTRI, TFactS; PMID 18442887]
50. Esr1 (Estrogen receptor) induces transcription of [this gene product] [PAZAR, RegNetwork, TRED, TRRUST, DoRothEA confidence A; PMID 11604227]
51. Esrra (Steroid hormone receptor ERR1) induces transcription of [this gene product] [NTNU.Curated; PMID 23403054]
52. Foxo3 (Forkhead box protein O3) induces transcription of [this gene product] [ExTRI, NTNU.Curated; PMID 21713995]
53. Foxp3 (Forkhead box protein P3) regulates transcription of [this gene product] [HTRIdb; PMID 20554955]
54. Gfi1 represses transcription of [this gene product] [ExTRI, NTNU.Curated; PMID 22042697]
55. Gli1 (Transcription activator GLI1) induces transcription of [this gene product] [Pavlidis2021; PMID 23383321]
56. Hdac4 (Histone deacetylase 4) represses transcription of [this gene product] [TRRUST; PMID 19509297]
57. Hey2 (Hairy/enhancer-of-split related with YRPW motif protein 2) represses transcription of [this gene product] [GOA; PMID 16025100]
58. Id1 (DNA-binding protein inhibitor ID-1) induces transcription of [this gene product] [ExTRI, NTNU.Curated; PMID 22821892]
59. Jun (Transcription factor Jun) induces transcription of [this gene product] [FANTOM4, ReMap, RegNetwork, TRED, TRRUST, DoRothEA confidence A; PMID 11604227]
60. Kat6b induces transcription of [this gene product] [GOA; PMID 11965546]
61. Klf10 (Krueppel-like factor 10) induces transcription of [this gene product] [ExTRI, NTNU.Curated; PMID 21559363]
62. Mkx induces transcription of [this gene product] [SIGNOR; PMID 33115953]
63. Notch1 (Neurogenic locus notch homolog protein 1) represses transcription of [this gene product] [GOA; PMID 16025100]
64. Nr0b2 (Nuclear receptor subfamily 0 group B member 2) induces transcription of [this gene product] [ExTRI, NTNU.Curated; PMID 21147283]
65. Nr3c1 (Glucocorticoid receptor) represses transcription of [this gene product] [ExTRI, NTNU.Curated; PMID 22422618]
66. Pax5 (Paired box protein Pax-5) induces transcription of [this gene product] [ExTRI, NTNU.Curated; PMID 22807088]
67. Pitx1 (Pituitary homeobox 1) represses transcription of [this gene product] [TRRUST, DoRothEA confidence D; PMID 21425961]
68. Snai1 (Zinc finger protein SNAI1) represses transcription of [this gene product] [ExTRI, NTNU.Curated; PMID 20215006]
69. Snai2 (Zinc finger protein SNAI2) induces transcription of [this gene product] [ExTRI, NTNU.Curated; PMID 19756381]
70. Sox5 induces transcription of [this gene product] [Pavlidis2021; PMID 24692107]
71. Sox6 (Transcription factor SOX-6) induces transcription of [this gene product] [Pavlidis2021; PMID 24692107]
72. Sp7 (Transcription factor Sp7) induces transcription of [this gene product] [Pavlidis2021; PMID 24692107]
73. Tcf7l2 induces transcription of [this gene product] [ExTRI, NTNU.Curated; PMID 17684115]
74. Trps1 represses transcription of [this gene product] [ARACNe-GTEx, ExTRI, FANTOM4, NTNU.Curated, TRRUST, DoRothEA confidence A; PMID 16140555]
75. Usf1 (Upstream stimulatory factor 1) induces transcription of [this gene product] [ExTRI, NTNU.Curated; PMID 21147283]
76. Usf2 (Upstream stimulatory factor 2) induces transcription of [this gene product] [ExTRI, GEREDB, NTNU.Curated; PMID 16786196]
77. Phosphorylation at Ser24 by Mapk3 [PhosphoSite, phosphoELM]
78. Phosphorylation at Ser28 by Mapk3 [HPRD, PhosphoSite, phosphoELM]; Akt1 [HPRD, PhosphoSite, phosphoELM]
79. Phosphorylation at Ser43 by Mapk3 [PhosphoSite, phosphoELM]
80. Phosphorylation at Ser107 by Mapk3 [HPRD, PhosphoSite, phosphoELM]; Akt1 [HPRD, PhosphoSite, phosphoELM]
81. Dephosphorylation at Ser119 by Dusp1 [SIGNOR; PMID 27031422]
82. Phosphorylation at Ser119 by Prkaa1 [PhosphoSite]; Mapk8 [PhosphoSite]
83. Phosphorylation at Ser125 by Prkaa1 [PhosphoSite]; Mapk8 [PhosphoSite]
84. Phosphorylation at Ser198 by Akt1 [PhosphoSite, Reactome]
85. Phosphorylation at Thr202 by Akt1 [PhosphoSite, Reactome]
86. Phosphorylation at Ser204 by Prkaa1 [PhosphoSite]; Mapk8 [PhosphoSite]
87. Phosphorylation at Ser275 by Mapk3 [PhosphoSite, phosphoELM]
88. Phosphorylation at Ser294 by Mapk3 [PhosphoSite, SIGNOR, phosphoELM; PMID 19801668]
89. Phosphorylation at Ser301 by Mapk3 [PhosphoSite, SIGNOR, phosphoELM; PMID 19801668]
90. Phosphorylation at Ser312 by Mapk3 [PhosphoSite, SIGNOR, Sparser, phosphoELM; PMID 19801668, 29057206]
91. Phosphorylation at Ser314 by Mapk3 [PhosphoSite, phosphoELM]
92. Phosphorylation at Ser319 by Mapk3 [PhosphoSite, SIGNOR, Sparser, phosphoELM; PMID 19801668, 29057206]; Mapk14 [PhosphoSite, Sparser; PMID 29057206]; Hipk3 [PhosphoSite]; Mapk1 [PhosphoSite]
93. Phosphorylation at Ser326 by Prkcd [PhosphoSite]
94. Phosphorylation at Thr326 by Hipk3 [PhosphoSite]
95. Phosphorylation at Ser342 by Mapk3 [PhosphoSite]
96. Phosphorylation at Ser361 by Mapk3 [PhosphoSite, phosphoELM]
97. Phosphorylation at Ser380 by Mapk3 [PhosphoSite, SIGNOR, phosphoELM; PMID 19801668]
98. Phosphorylation at Ser398 by Mapk3 [PhosphoSite, SIGNOR, Sparser, phosphoELM; PMID 19801668, 29057206]
99. Phosphorylation at Ser426 by Mapk3 [PhosphoSite, phosphoELM]
100. Phosphorylation at Ser451 by Cdk1 [dbPTM; PMID 16407259]
101. Phosphorylation at Ser504 by Mapk3 [PhosphoSite, phosphoELM]
102. Phosphorylation at Ser551 by Cdk1 [HPRD, PhosphoSite, SIGNOR, phosphoELM; PMID 16407259]; Cdk4 [PhosphoSite]
103. Binding partners, no direction known: Ar [CancerCellMap, Cui2007, HPRD, NetPath, SPIKE, Wang; PMID 10521447, 19389811]; Axin1 [CancerCellMap, HPRD; PMID 15262978]; Camk2a [Cui2007, Wang]; Cbfb [BioGRID, HINT, HPRD; PMID 28500134, 33275876, 33961781, 34591612, 12434156]; Dvl2 [CancerCellMap, Cui2007, HPRD, Wang; PMID 15262978]; Fos [HINT, HPRD, KEGG, Lit-BM-17; PMID 11274169, 11641401]; Hdac6 [BioGRID, HPRD; PMID 12391164, 23618908]; Smad2 [CancerCellMap, Cui2007, HPRD, NetPath, SPIKE, Wang; PMID 10531362]; Smad6 [HPRD, SPIKE; PMID 16299379, 17145710]; Ubtf [HINT, HPRD; PMID 17251981, 20160071]

Target: Runx2
Identifier: Q08775
Protein name: Runt-related transcription factor 2